Folate metabolism in Corynebacterium tuscaniense DNF00037
Subsystem of AGORA2 Corynebacterium tuscaniense DNF00037, a genome-scale metabolic model of Corynebacterium tuscaniense DNF00037, version 2.01. It holds 22 reactions and 16 genes.

reaction | equation | compartment | EC | gene rule | PMID
ADCS: 4-amino-4-deoxychorismate synthase | chorismate + L-glutamine → 4-amino-4-deoxychorismate + L-glutamate | cytosol | 2.6.1.85 | HMPREF2129_RS00735 or HMPREF2129_RS04845 or HMPREF2129_RS00735 | -
ADCL: 4-aminobenzoate synthase | 4-amino-4-deoxychorismate → 4-Aminobenzoate + H+ + Pyruvate | cytosol | 4.1.3.38 | HMPREF2129_RS00740 or HMPREF2129_RS01860 | -
DHPS: dihydropteroate synthase | 2-Amino-4-hydroxy-6-hydroxymethyl-7,8-dihydropteridine + 4-Aminobenzoate → Dihydropteroate + H2O | cytosol | 2.5.1.15 | HMPREF2129_RS01545 | -
DHFS: dihydrofolate synthase | ATP + Dihydropteroate + L-glutamate → ADP + 7,8-Dihydrofolate + H+ + phosphate | cytosol | 6.3.2.12 | HMPREF2129_RS06195 and HMPREF2129_RS06195 | -
DHFOR2: dihydrofolate reductase | 7,8-Dihydrofolate + NADP+ ⇌ Folate + NADPH | cytosol | 1.5.1.3 | HMPREF2129_RS10050 | -
DHFR: Dihydrofolate Reductase | 7,8-Dihydrofolate + H+ + NADPH ⇌ NADP+ + 5,6,7,8-Tetrahydrofolate | cytosol | 1.5.1.3 | HMPREF2129_RS10050 | -
FPGS_tm: TetrahydrofolateL-glutamate gamma-ligase (ADP-forming) | ATP + L-glutamate + 5,6,7,8-Tetrahydrofolate → ADP + H+ + phosphate + Tetrahydrofolyl-[Glu](2) | cytosol | 6.3.2.17 | HMPREF2129_RS06195 and HMPREF2129_RS06195 | -
FTHFL: Formate-Tetrahydrofolate Ligase | ATP + Formate + 5,6,7,8-Tetrahydrofolate → 10-Formyltetrahydrofolate + ADP + phosphate | cytosol | 6.3.2.17 | HMPREF2129_RS03665 | -
FPGS7: Folylpolyglutamate Synthetase (10Fthf) | 10-Formyltetrahydrofolate + ATP + 4 L-glutamate → 10-formyltetrahydrofolate-[Glu](5) + ADP + 3 H2O + H+ + phosphate | cytosol | 6.3.2.17 | HMPREF2129_RS06195 and HMPREF2129_RS06195 | -
MTHFC: Methenyltetrahydrofolate Cyclohydrolase | H2O + 5,10-Methenyltetrahydrofolate ⇌ 10-Formyltetrahydrofolate + H+ | cytosol | 3.5.4.9 | HMPREF2129_RS03665 or (HMPREF2129_RS07525 and HMPREF2129_RS07525) | -
FOLD3: dihydropteroate synthase | 2-Amino-4-hydroxy-6-hydroxymethyl-7,8-dihydropteridine diphosphate + 4-Aminobenzoate → Dihydropteroate + Diphosphate | cytosol | 2.5.1.15 | HMPREF2129_RS01545 | -
DAPMDH: Meso-diaminopimelate D-dehydrogenase | meso-2,6-Diaminoheptanedioate + H2O + NADP+ ⇌ H+ + L-2-Amino-6-oxopimelate + NADPH + Ammonium | cytosol | 1.4.1.16 | HMPREF2129_RS05180 | -
DHNPA: dihydroneopterin aldolase | Dihydroneopterin → 2-Amino-4-hydroxy-6-hydroxymethyl-7,8-dihydropteridine + glycolaldehyde | cytosol | 4.1.2.25 | HMPREF2129_RS01550 | -
HPPK: 2-amino-4-hydroxy-6-hydroxymethyldihydropteridine diphosphokinase | 2-Amino-4-hydroxy-6-hydroxymethyl-7,8-dihydropteridine + ATP → 2-Amino-4-hydroxy-6-hydroxymethyl-7,8-dihydropteridine diphosphate + AMP + H+ | cytosol | 2.7.6.3 | HMPREF2129_RS01555 | -
FOMETR: aminomethyltransferase | 5-formyltetrahydrofolate(2-) + H+ ⇌ H2O + 5,10-Methenyltetrahydrofolate | cytosol | - | HMPREF2129_RS06960 | -
MTHFD: Methylenetetrahydrofolate Dehydrogenase (NADP) | 5,10-Methylenetetrahydrofolate + NADP+ ⇌ 5,10-Methenyltetrahydrofolate + NADPH | cytosol | 1.5.1.5 | HMPREF2129_RS07525 and HMPREF2129_RS07525 | -
FTHFCL: 5-Formethyltetrahydrofolate Cyclo-Ligase | 5-formyltetrahydrofolate(2-) + ATP → ADP + 5,10-Methenyltetrahydrofolate + phosphate | cytosol | 6.3.3.2 | HMPREF2129_RS05165 | -
METFR: methylenetetrahydrofolate reductase NADPH2 | 5-Methyltetrahydrofolate + NADP+ ⇌ 2 H+ + 5,10-Methylenetetrahydrofolate + NADPH | cytosol | 1.5.1.20 | HMPREF2129_RS07540 | -
r0120: GTP 7, 8-8, 9-Dihydrolase | GTP + H2O → Formamidopyrimidine nucleoside triphosphate | cytosol | 3.5.4.16 | HMPREF2129_RS01540 | -
r0775: Formamidopyrimidine Nucleoside Triphosphate 7, 8-8, 9-Dihydrolase | Formamidopyrimidine nucleoside triphosphate + H2O → 2,5-Diaminopyrimidine nucleoside triphosphate + Formate + H+ | cytosol | 3.5.4.16 | HMPREF2129_RS01540 | -
r0777: GTP 7, 8-8, 9-Dihydrolase | 2,5-Diaminopyrimidine nucleoside triphosphate → 2,5-Diamino-6-(5-triphosphoryl-3,4-trihydroxy-2-oxopentyl)- amino-4-oxopyrimidine | cytosol | 3.5.4.16 | HMPREF2129_RS01540 | -
r0708: 2-Amino-4-Hydroxy-6- (Erythro-1, 2, 3-Trihydroxypropyl) Dihydropteridine Triphosphate 7, 8-8, 9-Dihydrolase | 7,8-dihydroneopterin 3-triphosphate(4-) + H2O → 2,5-Diamino-6-(5-triphosphoryl-3,4-trihydroxy-2-oxopentyl)- amino-4-oxopyrimidine | cytosol | 3.5.4.16 | HMPREF2129_RS01540 | -